# Carubv10025360m.g targets

Organism: Capsella rubella
Source: PlantRegMap
Method: promoter motif matches that lie in conserved elements or pass the FunTFBS conservation filter

Targets with a functional binding site (FunTFBS) (1):
Carubv10006858m.g

Targets with a motif in a conserved element (102):
Carubv10001479m.g, Carubv10013806m.g, Carubv10019935m.g, Carubv10019168m.g, Carubv10003767m.g, Carubv10014066m.g, Carubv10009378m.g, Carubv10000847m.g, Carubv10027755m.g, Carubv10008487m.g, Carubv10020354m.g, Carubv10025169m.g, Carubv10026679m.g, Carubv10027953m.g, Carubv10008456m.g, Carubv10023083m.g, Carubv10013565m.g, Carubv10023273m.g, Carubv10002141m.g, Carubv10018198m.g, Carubv10023020m.g, Carubv10020807m.g, Carubv10004639m.g, Carubv10027125m.g, Carubv10023125m.g,
Carubv10024264m.g, Carubv10013210m.g, Carubv10025425m.g, Carubv10027824m.g, Carubv10003651m.g, Carubv10020419m.g, Carubv10022686m.g, Carubv10003045m.g, Carubv10002467m.g, Carubv10008179m.g, Carubv10027081m.g, Carubv10006420m.g, Carubv10018329m.g, Carubv10022214m.g, Carubv10013024m.g, Carubv10010051m.g, Carubv10010517m.g, Carubv10010975m.g, Carubv10007825m.g, Carubv10016654m.g, Carubv10011477m.g, Carubv10022663m.g, Carubv10004640m.g, Carubv10001934m.g, Carubv10027687m.g,
Carubv10004105m.g, Carubv10003912m.g, Carubv10017178m.g, Carubv10018028m.g, Carubv10011417m.g, Carubv10017617m.g, Carubv10025092m.g, Carubv10026747m.g, Carubv10001385m.g, Carubv10003128m.g, Carubv10026684m.g, Carubv10003254m.g, Carubv10009282m.g, Carubv10024818m.g, Carubv10008734m.g, Carubv10013009m.g, Carubv10016608m.g, Carubv10005838m.g, Carubv10006353m.g, Carubv10017784m.g, Carubv10009218m.g, Carubv10012891m.g, Carubv10005904m.g, Carubv10026825m.g, Carubv10018773m.g,
Carubv10006056m.g, Carubv10025785m.g, Carubv10001854m.g, Carubv10009454m.g, Carubv10005257m.g, Carubv10009904m.g, Carubv10015734m.g, Carubv10015513m.g, Carubv10003150m.g, Carubv10001912m.g, Carubv10002150m.g, Carubv10023986m.g, Carubv10014913m.g, Carubv10023683m.g, Carubv10004057m.g, Carubv10013138m.g, Carubv10007431m.g, Carubv10016754m.g, Carubv10004921m.g, Carubv10016175m.g, Carubv10001870m.g, Carubv10027535m.g, Carubv10002934m.g, Carubv10002808m.g, Carubv10023206m.g,
Carubv10013512m.g, Carubv10025358m.g
